Methylglyoxal degradation in Papaver somniferum

Class: Secondary metabolite metabolism. Proteins placed by automatic annotation (unreviewed entries).

Sub-pathway: (R)-lactate from methylglyoxal
Step 1 of 2: lactoylglutathione lyase (EC 4.4.1.5). Genes: C5167_039308 (A0A4Y7IG00), C5167_018672 (A0A4Y7IQ54), C5167_019722 (A0A4Y7IRH5), C5167_009370 (A0A4Y7K141), C5167_033672 (A0A4Y7KCF4), C5167_001531 (A0A4Y7KYI9)
  (R)-S-lactoylglutathione = methylglyoxal + glutathione [RHEA:19069]
